A KEGG organism pathway
Organism: Candidatus Bandiella numerosa (Prokaryotes > Bacteria > Alphaproteobacteria > Bandiella)
Derived from the reference map by orthology, which does not show that the pathway is active here.

Reaction sequence 1
Step 1: L-Glutamate => gamma-L-Glutamyl-L-cysteine. ATP + L-Glutamate + L-Cysteine <=> ADP + Orthophosphate + gamma-L-Glutamyl-L-cysteine (R00894, EC 6.3.2.2). Catalysed by glutamate---cysteine ligase: gshA (N3Z17_06780).
Step 2: gamma-L-Glutamyl-L-cysteine => Glutathione. ATP + gamma-L-Glutamyl-L-cysteine + Glycine <=> ADP + Orthophosphate + Glutathione (R00497, EC 6.3.2.3). Catalysed by glutathione synthase: gshB (N3Z17_00320).

Further reactions
* Cys-Gly => Glycine + L-Cysteine. Cys-Gly + H2O <=> L-Cysteine + Glycine (R00899, EC 3.4.11.1). Catalysed by leucyl aminopeptidase: N3Z17_06050.
* R-S-Cysteinylglycine => S-Substituted L-cysteine + Glycine. R-S-Cysteinylglycine + H2O <=> S-Substituted L-cysteine + Glycine (R04951, EC 3.4.11.1). Catalysed by leucyl aminopeptidase: N3Z17_06050.
* NADP+ => NADPH. Isocitrate + NADP+ <=> 2-Oxoglutarate + CO2 + NADPH + H+ (R00267, EC 1.1.1.42). Catalysed by isocitrate dehydrogenase: N3Z17_00865.

Name of this pathway: Glutathione metabolism - Candidatus Bandiella numerosa
KEGG pathway bnu00480
Class: Metabolism > Metabolism of other amino acids

Modules complete in this genome
* Glutathione biosynthesis, glutamate => glutathione (M00118)
